Organism: Spirodela polyrhiza
Source: MapMan bin assignment (PLAZA 5.0)

Genes assigned to this bin (2):
- Spipo5G0025800
- Spipo10G0045300

MapMan bin: Redox homeostasis > thiol-based redox regulation > thioredoxin reductase activities > ferredoxin-dependent thioredoxin reductase (FTR) complex > subunit beta
Identifier: 10.4.1.2.2
Parent bin: Redox homeostasis > thiol-based redox regulation > thioredoxin reductase activities > ferredoxin-dependent thioredoxin reductase (FTR) complex
